Organism: Mus musculus (translated from human by orthology)
Modification: ubiquitination

Substrates and sites (the sources may list a subunit or partner of the modifying enzyme):
1. Diablo: Lys189 [SIGNOR; PMID 31732561]

Enzyme: Arel1
Protein name: Apoptosis-resistant E3 ubiquitin protein ligase 1